5-methoxycarbonylmethyl-2-thiouridine-tRNA biosynthesis in Ginkgo biloba

Class: tRNA modification. Proteins placed by automatic annotation (unreviewed entries).

Other members. Genes: A0A097PMT1
